Organism: Duganella radicis. Proteins placed by automatic annotation (unreviewed entries).

Member: tRNA (guanine(46)-N(7))-methyltransferase (EC 2.1.1.33). Genes: trmB (GM676_23120, A0A6L6PP00)
  guanosine(46) in tRNA + S-adenosyl-L-methionine = N(7)-methylguanosine(46) in tRNA + S-adenosyl-L-homocysteine [RHEA:42708]

Pathway: N(7)-methylguanine-tRNA biosynthesis (trna modification) in Duganella radicis.
